Porphyrin metabolism - Lignipirellula cremea
KEGG pathway lcre00860
Organism: Lignipirellula cremea (Prokaryotes > Bacteria > Planctomycetota > Lignipirellula)
The steps and any description are KEGG's general ones. This genome's genes are matched to them by orthology.
Class: Metabolism > Metabolism of cofactors and vitamins

[Heme biosynthesis, bacteria, glutamyl-tRNA => coproporphyrin III => heme (module M00926, complete in this genome)]
1. L-Glutamyl-tRNA(Glu) => (S)-4-Amino-5-oxopentanoate. L-Glutamyl-tRNA(Glu) + NADPH + H+ <=> (S)-4-Amino-5-oxopentanoate + tRNA(Glu) + NADP+ (R04109, EC 1.2.1.70). Catalysed by glutamyl-tRNA reductase: hemA (Pla8534_31260).
2. (S)-4-Amino-5-oxopentanoate => 5-Aminolevulinate. 5-Aminolevulinate <=> (S)-4-Amino-5-oxopentanoate (R02272, EC 5.4.3.8). Catalysed by glutamate-1-semialdehyde 2,1-aminomutase: hemL_1 (Pla8534_02980), kat (Pla8534_34070), hemL_2 (Pla8534_51650).
3. 5-Aminolevulinate => Porphobilinogen. 2 5-Aminolevulinate <=> Porphobilinogen + 2 H2O (R00036, EC 4.2.1.24). Catalysed by porphobilinogen synthase: hemB (Pla8534_63690).
4. Porphobilinogen => Hydroxymethylbilane. 4 Porphobilinogen + H2O <=> Hydroxymethylbilane + 4 Ammonia (R00084, EC 2.5.1.61). Catalysed by hydroxymethylbilane synthase: hemC (Pla8534_32300).
5. Hydroxymethylbilane => Uroporphyrinogen III. Hydroxymethylbilane <=> Uroporphyrinogen III + H2O (R03165, EC 4.2.1.75). Catalysed by uroporphyrinogen III methyltransferase / synthase: nasF (Pla8534_34260).
6. Uroporphyrinogen III => Coproporphyrinogen III. Uroporphyrinogen III <=> Coproporphyrinogen III + 4 CO2 (R03197, EC 4.1.1.37). Catalysed by uroporphyrinogen decarboxylase: hemE (Pla8534_21130).
7. Coproporphyrinogen III => Coproporphyrin III. Coproporphyrinogen III + 3 Oxygen <=> Coproporphyrin III + 3 Hydrogen peroxide (R04178, EC 1.3.3.15). Catalysed by protoporphyrinogen/coproporphyrinogen III oxidase: hemY (Pla8534_53040).
8. Coproporphyrin III => Fe-coproporphyrin III. Fe-coproporphyrin III + 2 H+ <=> Coproporphyrin III + Fe2+ (R11329, EC 4.99.1.9). Catalysed by protoporphyrin/coproporphyrin ferrochelatase: hemH (Pla8534_11370).
9. Fe-coproporphyrin III => Heme. Fe-coproporphyrin III + 2 Hydrogen peroxide <=> Heme + 2 CO2 + 4 H2O (R11522, EC 1.3.98.5). Catalysed by hydrogen peroxide-dependent heme synthase: Pla8534_34670.

[Heme biosynthesis, plants and bacteria, glutamate => heme (module M00121, partly present)]
1. L-Glutamate => L-Glutamyl-tRNA(Glu). Reaction R05578. No gene is listed for this step.
2. L-Glutamyl-tRNA(Glu) => (S)-4-Amino-5-oxopentanoate. Reaction R04109 (hemA), as in step 1 of module M00926.
3. (S)-4-Amino-5-oxopentanoate => 5-Aminolevulinate. Reaction R02272 (hemL_1, kat, hemL_2), as in step 2 of module M00926.
4. 5-Aminolevulinate => Porphobilinogen. Reaction R00036 (hemB), as in step 3 of module M00926.
5. Porphobilinogen => Hydroxymethylbilane. Reaction R00084 (hemC), as in step 4 of module M00926.
6. Hydroxymethylbilane => Uroporphyrinogen III. Reaction R03165 (nasF), as in step 5 of module M00926.
7. Uroporphyrinogen III => Coproporphyrinogen III. Reaction R03197 (hemE), as in step 6 of module M00926.
8. Coproporphyrinogen III => Protoporphyrinogen IX. Coproporphyrinogen III + 2 S-Adenosyl-L-methionine <=> Protoporphyrinogen IX + 2 CO2 + 2 L-Methionine + 2 5'-Deoxyadenosine (R06895, EC 1.3.98.3). Catalysed by oxygen-independent coproporphyrinogen III oxidase: hemN_2 (Pla8534_13930).
9. Protoporphyrinogen IX => Protoporphyrin. Protoporphyrinogen IX + 3 Oxygen <=> Protoporphyrin + 3 Hydrogen peroxide (R03222, EC 1.3.3.4). Catalysed by protoporphyrinogen/coproporphyrinogen III oxidase: hemY.
10. Protoporphyrin => Heme. Protoporphyrin + Fe2+ <=> Heme + 2 H+ (R00310, EC 4.98.1.1). Catalysed by protoporphyrin/coproporphyrin ferrochelatase: hemH.

[Siroheme biosynthesis, glutamyl-tRNA => siroheme (module M00846, partly present)]
1. L-Glutamyl-tRNA(Glu) => (S)-4-Amino-5-oxopentanoate. Reaction R04109 (hemA), as in step 1 of module M00926.
2. (S)-4-Amino-5-oxopentanoate => 5-Aminolevulinate. Reaction R02272 (hemL_1, kat, hemL_2), as in step 2 of module M00926.
3. 5-Aminolevulinate => Porphobilinogen. Reaction R00036 (hemB), as in step 3 of module M00926.
4. Porphobilinogen => Hydroxymethylbilane. Reaction R00084 (hemC), as in step 4 of module M00926.
5. Hydroxymethylbilane => Uroporphyrinogen III. Reaction R03165 (nasF), as in step 5 of module M00926.
6. Uroporphyrinogen III => Precorrin 2. 2 S-Adenosyl-L-methionine + Uroporphyrinogen III <=> 2 S-Adenosyl-L-homocysteine + Precorrin 2 (R03194, EC 2.1.1.107). Catalysed by uroporphyrinogen III methyltransferase / synthase: nasF.
7. Precorrin 2 => Sirohydrochlorin. Reaction R03947. No gene is listed for this step.
8. Sirohydrochlorin => Siroheme. Siroheme + 2 H+ <=> Fe2+ + Sirohydrochlorin (R02864, EC 4.99.1.4). Catalysed by sirohydrochlorin ferrochelatase: cbiX (Pla8534_12260).

[Further reactions]
- Cobalt-dihydro-precorrin 6 => Cobalt-precorrin 7. Cobalt-dihydro-precorrin 6 + S-Adenosyl-L-methionine <=> Cobalt-precorrin 7 + S-Adenosyl-L-homocysteine + CO2 (R07774, EC 2.1.1.196). Catalysed by precorrin-6B C5,15-methyltransferase / cobalt-precorrin-6B C5,C15-methyltransferase: cobL (Pla8534_30740).
- Cobalt-precorrin 7 => Cobalt-precorrin 8. Cobalt-precorrin 7 + S-Adenosyl-L-methionine <=> Cobalt-precorrin 8 + S-Adenosyl-L-homocysteine (R07775, EC 2.1.1.289). Catalysed by precorrin-6B C5,15-methyltransferase / cobalt-precorrin-6B C5,C15-methyltransferase: cobL.
- Cobyrinate => Cob(II)yrinate a,c diamide. Cobyrinate + 2 L-Glutamine + 2 ATP + 2 H2O <=> Cob(II)yrinate a,c diamide + 2 L-Glutamate + 2 ADP + 2 Orthophosphate (R05815, EC 6.3.5.11). Catalysed by cobyrinic acid a,c-diamide synthase: cobB_2 (Pla8534_33720).
- Precorrin 6Y => Precorrin 8X. 2 S-Adenosyl-L-methionine + Precorrin 6Y <=> 2 S-Adenosyl-L-homocysteine + Precorrin 8X + CO2 (R05149, EC 2.1.1.132). Catalysed by precorrin-6B C5,15-methyltransferase / cobalt-precorrin-6B C5,C15-methyltransferase: cobL.
- Hydrogenobyrinate => Hydrogenobyrinate a,c diamide. Hydrogenobyrinate + 2 L-Glutamine + 2 ATP + 2 H2O <=> Hydrogenobyrinate a,c diamide + 2 Orthophosphate + 2 L-Glutamate + 2 ADP (R05224, EC 6.3.5.9). Catalysed by cobyrinic acid a,c-diamide synthase: cobB_2.
- Cob(II)yrinate a,c diamide => Adenosyl cobyrinate a,c diamide. 2 ATP + 2 Cob(II)yrinate a,c diamide + [Reduced NADPH---hemoprotein reductase] <=> 2 Triphosphate + 2 Adenosyl cobyrinate a,c diamide + [Oxidized NADPH---hemoprotein reductase] (R12184, EC 2.5.1.17). Catalysed by cob(I)alamin adenosyltransferase: yvqK (Pla8534_62780).
- Cob(I)yrinate a,c diamide => Adenosyl cobyrinate a,c diamide. Cob(I)yrinate a,c diamide + ATP <=> Adenosyl cobyrinate a,c diamide + Triphosphate (R05220, EC 2.5.1.17). Catalysed by cob(I)alamin adenosyltransferase: yvqK.
- Uroporphyrinogen I => Coproporphyrinogen I. Uroporphyrinogen I <=> Coproporphyrinogen I + 4 CO2 (R04972, EC 4.1.1.37). Catalysed by uroporphyrinogen decarboxylase: hemE.
- Protoporphyrin => Magnesium protoporphyrin. ATP + Protoporphyrin + Magnesium cation + H2O <=> ADP + Orthophosphate + Magnesium protoporphyrin + 2 H+ (R03877, EC 6.6.1.1). Catalysed by magnesium chelatase subunit I: Pla8534_54320.
- Fe2+ => Fe3+. Oxygen + 4 Fe2+ + 4 H+ <=> 4 Fe3+ + 2 H2O (R00078, EC 1.16.3.1). Catalysed by bacterioferritin: Pla8534_15190, bfr (Pla8534_35810).
- Heme => Heme O. Heme + H2O + trans,trans-Farnesyl diphosphate <=> Heme O + Diphosphate (R07411, EC 2.5.1.141). Catalysed by heme o synthase: ctaB (Pla8534_48380).
- Heme O => Heme A. Heme O + H2O + 2 Acceptor <=> Heme A + 2 Reduced acceptor (R07412, EC 1.17.99.9). Catalysed by heme a synthase: ctaA (Pla8534_48370).
- Cob(I)alamin => Cobamide coenzyme. ATP + Cob(I)alamin <=> Triphosphate + Cobamide coenzyme (R01492, EC 2.5.1.17). Catalysed by cob(I)alamin adenosyltransferase: yvqK.
- Cobinamide => Adenosyl cobinamide. ATP + Cobinamide <=> Triphosphate + Adenosyl cobinamide (R07268, EC 2.5.1.17). Catalysed by cob(I)alamin adenosyltransferase: yvqK.

[Modules complete in this genome]
- Heme biosynthesis, bacteria, glutamyl-tRNA => coproporphyrin III => heme (M00926)
